Carbohydrate metabolism > mannose metabolism > phosphomannose isomerase (PMI)
Oryza brachyantha, MapMan bin assignment (PLAZA 5.0)

Identifier: 3.6.1
Parent bin: Carbohydrate metabolism > mannose metabolism

Genes assigned to this bin (2):
- OB11G24550
- OB01G11730
